A KEGG organism pathway
Organism: Burkholderia contaminans (Prokaryotes > Bacteria > Betaproteobacteria > Burkholderia)
The steps and any description are KEGG's general ones. This genome's genes are matched to them by orthology.

[Reactions]
  Hydrogen selenide => Selenophosphoric acid. ATP + Hydrogen selenide + H2O <=> AMP + Selenophosphoric acid + Orthophosphate (R03595, EC 2.7.9.3). Catalysed by selenide, water dikinase: NL30_16600.
  L-Seryl-tRNA(Sec) + Selenophosphoric acid => L-Selenocysteinyl-tRNA(Sec). L-Seryl-tRNA(Sec) + Selenophosphoric acid <=> L-Selenocysteinyl-tRNA(Sec) + Orthophosphate (R08219, EC 2.9.1.1). Catalysed by L-seryl-tRNA(Ser) seleniumtransferase: NL30_07255.
  Selenate => Adenylyl selenate. ATP + Selenate <=> Diphosphate + Adenylyl selenate (R04929, EC 2.7.7.4). Catalysed by bifunctional enzyme CysN/CysC: NL30_25600; sulfate adenylyltransferase subunit 1: NL30_30600; sulfate adenylyltransferase subunit 2: NL30_25605, NL30_30605.
  L-Selenocystathionine => Selenohomocysteine. L-Selenocystathionine + H2O <=> Selenohomocysteine + Ammonia + Pyruvate (R04941, EC 4.4.1.13). Catalysed by cysteine-S-conjugate beta-lyase: NL30_13940, NL30_14380; cysteine-S-conjugate beta-lyase: NL30_36130.
  Selenohomocysteine => L-Selenomethionine. Selenohomocysteine + 5-Methyltetrahydropteroyltri-L-glutamate <=> L-Selenomethionine + Tetrahydropteroyltri-L-glutamate (R09365, EC 2.1.1.13, 2.1.1.14). Catalysed by 5-methyltetrahydrofolate--homocysteine methyltransferase: NL30_27675, NL30_27680; 5-methyltetrahydropteroyltriglutamate--homocysteine methyltransferase: NL30_00130.
  L-Selenomethionine => Methaneselenol. L-Selenomethionine + H2O <=> Methaneselenol + Ammonia + 2-Oxobutanoate (R04770, EC 4.4.1.11). Catalysed by methionine-gamma-lyase: NL30_23940.
  L-Selenomethionine => Selenomethionyl-tRNA(Met). ATP + L-Selenomethionine + tRNA(Met) <=> AMP + Diphosphate + Selenomethionyl-tRNA(Met) (R04773, EC 6.1.1.10). Catalysed by methionyl-tRNA synthetase: NL30_30430.
  Selenite => Hydrogen selenide. Hydrogen selenide + 3 NADP+ + 3 H2O <=> Selenite + 3 NADPH + 5 H+ (R03596, EC 1.8.1.9). Catalysed by thioredoxin reductase (NADPH): NL30_10955, NL30_31240.
  Methylselenic acid => Methaneselenol. 2 NADPH + 2 H+ + Methylselenic acid <=> 2 NADP+ + 2 H2O + Methaneselenol (R09372, EC 1.8.1.9). Catalysed by thioredoxin reductase (NADPH): NL30_10955, NL30_31240.

[Compounds on the reference map, across all species]
Protein; L-Alanine; Hydrogen selenide; Dimethyl selenide; Selenophosphoric acid; L-Selenomethionine; Selenomethionyl-tRNA(Met); Selenite; Adenylyl selenate; L-Selenocysteine; Se-Methyl-L-selenocysteine; Se-Methylselenomethionine; gamma-Glutamyl-Se-methylselenocysteine; Selenate; Selenohomocysteine; L-Selenocystathionine; Methaneselenol; L-Seryl-tRNA(Sec); L-Selenocysteinyl-tRNA(Sec); O-Phosphoseryl-tRNA(Sec); Selenodiglutathione; Glutathioselenol; Trimethylselenonium; 1-Methylseleno-N-acetyl-D-galactosamine; Methylselenic acid; Methylselenopyruvate; Methylselenocysteine Se-oxide

This pathway is Selenocompound metabolism - Burkholderia contaminans.
KEGG pathway bcon00450
Class: Metabolism > Metabolism of other amino acids
